Organism: Shinella kummerowiae. Proteins placed by automatic annotation (unreviewed entries).

Sub-pathway: L-glutamate from L-proline
Step 2 of 2: L-glutamate gamma-semialdehyde dehydrogenase (EC 1.2.1.88); proline dehydrogenase (EC 1.5.5.2). Genes: putA (GR138_02605, A0A6N8SAS1)
  L-glutamate 5-semialdehyde + NAD(+) + H2O = L-glutamate + NADH + 2 H(+) [RHEA:30235]
  L-proline + a quinone = (S)-1-pyrroline-5-carboxylate + a quinol + H(+) [RHEA:23784]

Pathway: L-proline degradation into L-glutamate (amino-acid degradation) in Shinella kummerowiae.
